MapMan bin: Solute transport > primary active transport > VHP PPase family > proton-translocating pyrophosphatase (VHP1)
Species: Davidia involucrata
Database: MapMan bin assignment (PLAZA 5.0)
Identifier: 24.1.4.1
Parent bin: Solute transport > primary active transport > VHP PPase family

Genes assigned to this bin (6):
Dinv24434 Dinv30631 Dinv30880 Dinv36456 Dinv38138 Dinv41453
